S-adenosyl-L-methionine biosynthesis in Litoreibacter albidus

Class: Amino-acid biosynthesis. Proteins placed by automatic annotation (unreviewed entries).

Sub-pathway: S-adenosyl-L-methionine from L-methionine
Step 1 of 1: methionine adenosyltransferase (EC 2.5.1.6). Genes: metK (SAMN04488001_2710, A0A1H3A1X6)
  L-methionine + ATP + H2O = S-adenosyl-L-methionine + phosphate + diphosphate [RHEA:21080]
